Lelliottia_amnigena_S37_bc37__testmultiplegenomes_RAST_fbamodel_SEED_model (TheMEMOLab/SalmonMicrobialGenomeAtlas_SMGA): Pantothenate and CoA biosynthesis
Organism: Lelliottia amnigena
13 reactions and 15 genes.
The model file names no subsystems; reactions are grouped by the subsystem or pathway that their identifiers have in BiGG, VMH, KEGG or MetaCyc, so a group may be only a fragment of its pathway.

1. ATP:pantothenate 4'-phosphotransferase, EC 2.7.1.33
   ATP + PAN → ADP + H+ + 4-phosphopantothenate  (cytosol_0)
   Genes: Lelliottia_amnigena_S37_bc37__testmultiplegenomes.RAST.CDS.1397

2. 4 Phosphopantothenate L cysteine ligase, EC 6.3.2.5
   CTP + L-Cysteine + 4-phosphopantothenate → PPi + CMP + 2 H+ + (R)-4'-Phosphopantothenoyl-L-cysteine  (cytosol_0)
   Genes: Lelliottia_amnigena_S37_bc37__testmultiplegenomes.RAST.CDS.1521 or Lelliottia_amnigena_S37_bc37__testmultiplegenomes.RAST.CDS.1522

3. N-[(R)-4'-Phosphopantothenoyl]-L-cysteine carboxy-lyase, EC 4.1.1.36
   H+ + (R)-4'-Phosphopantothenoyl-L-cysteine → CO2 + Phosphopantetheine  (cytosol_0)
   Genes: Lelliottia_amnigena_S37_bc37__testmultiplegenomes.RAST.CDS.1521 or Lelliottia_amnigena_S37_bc37__testmultiplegenomes.RAST.CDS.1522

4. ATP:pantetheine-4'-phosphate adenylyltransferase, EC 2.7.7.3
   ATP + Phosphopantetheine → PPi + Dephospho-CoA  (cytosol_0)
   Genes: Lelliottia_amnigena_S37_bc37__testmultiplegenomes.RAST.CDS.1516 or Lelliottia_amnigena_S37_bc37__testmultiplegenomes.RAST.CDS.1515

5. ATP:dephospho-CoA 3'-phosphotransferase, EC 2.7.1.24
   ATP + Dephospho-CoA → ADP + CoA + H+  (cytosol_0)
   Genes: Lelliottia_amnigena_S37_bc37__testmultiplegenomes.RAST.CDS.690

6. 4 Phosphopantothenate L cysteine ligase, EC 6.3.2.5, 6.3.2.51
   ATP + L-Cysteine + 4-phosphopantothenate → PPi + AMP + 2 H+ + (R)-4'-Phosphopantothenoyl-L-cysteine  (cytosol_0)
   Genes: Lelliottia_amnigena_S37_bc37__testmultiplegenomes.RAST.CDS.1521 or Lelliottia_amnigena_S37_bc37__testmultiplegenomes.RAST.CDS.1522

7. Pantoate NADP plus 2 oxidoreductase, EC 1.1.1.169
   NADP + Pantoate ⇌ NADPH + H+ + 2-Dehydropantoate  (cytosol_0)
   Genes: Lelliottia_amnigena_S37_bc37__testmultiplegenomes.RAST.CDS.367 or Lelliottia_amnigena_S37_bc37__testmultiplegenomes.RAST.CDS.4163 or Lelliottia_amnigena_S37_bc37__testmultiplegenomes.RAST.CDS.4162

8. 5 10 Methylenetetrahydrofolate 3 methyl 2 oxobutanoate hydroxymethyltransferase, EC 2.1.2.11
   H2O + 3-Methyl-2-oxobutanoate + 5-10-Methylenetetrahydrofolate ⇌ Tetrahydrofolate + 2-Dehydropantoate  (cytosol_0)
   Genes: Lelliottia_amnigena_S37_bc37__testmultiplegenomes.RAST.CDS.631

9. ATP:pantothenate 4'-phosphotransferase, EC 2.7.1.33, 2.7.1.34
   ATP + Pantetheine → ADP + H+ + Phosphopantetheine  (cytosol_0)
   Genes: Lelliottia_amnigena_S37_bc37__testmultiplegenomes.RAST.CDS.1397

10. 2,3-Dihydroxy-3-methylbutanoate:NADP+ oxidoreductase (isomerizing), EC 1.1.1.86
   NADPH + H+ + ALCTT ⇌ NADP + 2,3-Dihydroxy-isovalerate  (cytosol_0)
   Genes: Lelliottia_amnigena_S37_bc37__testmultiplegenomes.RAST.CDS.1899

11. 2,3-Dihydroxy-3-methylbutanoate hydro-lyase, EC 4.2.1.9
   2,3-Dihydroxy-isovalerate → H2O + 3-Methyl-2-oxobutanoate  (cytosol_0)
   Genes: Lelliottia_amnigena_S37_bc37__testmultiplegenomes.RAST.CDS.1896

12. [Acyl-carrier-protein] 4'-pantetheine-phosphohydrolase, EC 3.1.4.14
   H2O + ACP → 2 H+ + Phosphopantetheine + apo-ACP  (cytosol_0)
   Genes: Lelliottia_amnigena_S37_bc37__testmultiplegenomes.RAST.CDS.394 or Lelliottia_amnigena_S37_bc37__testmultiplegenomes.RAST.CDS.395

13. CoA:apo-[acyl-carrier-protein] pantetheinephosphotransferase, EC 2.7.8.-, 2.7.8.7
   CoA + apo-ACP ⇌ Adenosine 3-5-bisphosphate + ACP  (cytosol_0)
   Genes: Lelliottia_amnigena_S37_bc37__testmultiplegenomes.RAST.CDS.5363